Clusters of the STRING functional association network
Organism: Bradyrhizobium elkanii

Short-chain dehydrogenase/reductase SDR: KIU51937.1, KIU51645.1, KIU51429.1, KIU50029.1, KIU50066.1, KIU49868.1, KIU49154.1, KIU48637.1, KIU48313.1, KIU47780.1, KIU46235.1, KIU46322.1, KIU45905.1, fabG_3, KIU45244.1, KIU44978.1, KIU44735.1, KIU44781.1, KIU43544.1, KIU43041.1, KIU43274.1, KIU43604.1
NUDIX hydrolase, and RNA helicase activity: rppH, rppH-2, KIU49788.1, KIU47993.1, KIU47200.1, nnrD
Short-chain dehydrogenase/reductase SDR: KIU51937.1, KIU51645.1, KIU50029.1, KIU49868.1, KIU48637.1, KIU48313.1, KIU46235.1, KIU45905.1, fabG_3, KIU44978.1, KIU44735.1, KIU44781.1, KIU43544.1, KIU43041.1, KIU43274.1
Short-chain dehydrogenase/reductase SDR: KIU51645.1, KIU50029.1, KIU49868.1, KIU48313.1, KIU46235.1, KIU45905.1, fabG_3, KIU44978.1, KIU44735.1, KIU43544.1
Short chain dehydrogenase, and Short-chain dehydrogenase/reductase, conserved site: KIU51645.1, KIU48313.1, fabG_3, KIU44978.1, KIU43544.1
KR domain: KIU50029.1, KIU49868.1, KIU46235.1, KIU45905.1, KIU44735.1
Mixed, incl. Sphingolipid metabolism, and Enoyl-(Acyl carrier protein) reductase: KIU51937.1, KIU48637.1, KIU44781.1, KIU43041.1, KIU43274.1
Mixed, incl. Tyrosine phosphatase family, and Secondary active sulfate transmembrane transporter activity: KIU52662.1, KIU50435.1, KIU47998.1, kduD_1, KIU47214.1, KIU45985.1, KIU43974.1
Mixed, incl. Nitrotoluene degradation, and Oxalate catabolic process: KIU48307.1, KIU48308.1, KIU48309.1, KIU48430.1, KIU48312.1
Mixed, incl. UPF0261 domain, and glutamate-1-semialdehyde 2,1-aminomutase activity: KIU45569.1, KIU45482.1, KIU45483.1, KIU45484.1, KIU45485.1, KIU45486.1
Mixed, incl. Lipid degradation, and Deacetylase Atu3266-like: KIU50094.1, KIU45872.1, KIU45873.1, KIU43409.1, KIU43429.1, KIU43430.1
Sulfuric ester hydrolase activity: KIU49261.1, KIU48971.1, KIU46269.1, KIU46043.1, KIU43590.1
Mixed, incl. GTP binding domain, and Pseudouridine synthase, RluC/RluD: KIU51842.1, obgE, nadD, rsfS, rlmH, KIU50626.1, KIU50134.1, parA_1, rsmG, mnmG, mnmE, engB, rlmB
Mixed, incl. AMP-binding enzyme C-terminal domain, and Cytochrome P450: KIU52661.1, KIU51644.1, KIU51090.1, KIU50551.1, KIU50572.1, KIU50352.1, KIU50437.1, KIU50069.1, KIU50080.1, KIU50081.1, KIU49469.1, KIU49470.1, KIU49629.1, KIU48886.1, KIU48887.1, KIU48926.1, KIU48996.1, KIU48939.1, KIU48944.1, KIU48284.1, KIU48426.1, KIU48324.1, rimO, KIU48369.1, KIU47940.1, KIU47941.1, KIU48091.1, KIU48123.1, KIU48092.1, KIU47670.1, KIU47108.1, KIU47109.1, KIU47355.1, KIU47221.1, KIU47232.1, KIU47267.1, sipS, acd_3, KIU46758.1, KIU46778.1, KIU46835.1, KIU46953.1, KIU46424.1, KIU45892.1, KIU45524.1, KIU44590.1, KIU44734.1, KIU44820.1, KIU44892.1, KIU43963.1, KIU44012.1, KIU44031.1, KIU42859.1, KIU42861.1, lepB, KIU43270.1, KIU43271.1, KIU43272.1, KIU43596.1
AMP-binding enzyme C-terminal domain, and Cytochrome P450: KIU52661.1, KIU51090.1, KIU50551.1, KIU50572.1, KIU50352.1, KIU50437.1, KIU50069.1, KIU49469.1, KIU49470.1, KIU49629.1, KIU48886.1, KIU48887.1, KIU48926.1, KIU48996.1, KIU48939.1, KIU48284.1, KIU48426.1, KIU48324.1, KIU48369.1, KIU47670.1, KIU47108.1, KIU47109.1, KIU47355.1, KIU47221.1, KIU47232.1, KIU47267.1, acd_3, KIU46758.1, KIU46778.1, KIU46835.1, KIU46953.1, KIU46424.1, KIU45892.1, KIU45524.1, KIU44734.1, KIU44820.1, KIU44892.1, KIU43963.1, KIU44012.1, KIU42859.1, KIU43270.1, KIU43271.1, KIU43272.1, KIU43596.1
AMP-binding enzyme C-terminal domain, and Cytochrome P450, conserved site: KIU52661.1, KIU51090.1, KIU50551.1, KIU50572.1, KIU50352.1, KIU50437.1, KIU50069.1, KIU49469.1, KIU49470.1, KIU49629.1, KIU48886.1, KIU48887.1, KIU48926.1, KIU48996.1, KIU48939.1, KIU48284.1, KIU48426.1, KIU48324.1, KIU48369.1, KIU47670.1, KIU47221.1, KIU47232.1, KIU47267.1, acd_3, KIU46758.1, KIU46778.1, KIU46835.1, KIU46953.1, KIU46424.1, KIU45892.1, KIU45524.1, KIU44734.1, KIU44892.1, KIU43963.1, KIU42859.1, KIU43270.1, KIU43271.1, KIU43272.1, KIU43596.1
AMP-binding enzyme C-terminal domain, and Cytochrome P450, conserved site: KIU52661.1, KIU51090.1, KIU50551.1, KIU50572.1, KIU50352.1, KIU50437.1, KIU50069.1, KIU49469.1, KIU49470.1, KIU49629.1, KIU48886.1, KIU48887.1, KIU48926.1, KIU48996.1, KIU48939.1, KIU48324.1, KIU48369.1, KIU47670.1, KIU47221.1, KIU47232.1, KIU47267.1, acd_3, KIU46758.1, KIU46778.1, KIU46835.1, KIU46953.1, KIU46424.1, KIU45892.1, KIU45524.1, KIU44734.1, KIU44892.1, KIU43963.1, KIU42859.1, KIU43596.1
ANL, N-terminal domain, and Cytochrome P450, conserved site: KIU52661.1, KIU51090.1, KIU50352.1, KIU50069.1, KIU49469.1, KIU49470.1, KIU49629.1, KIU48926.1, KIU48996.1, KIU48369.1, KIU47670.1, KIU47221.1, KIU47232.1, KIU47267.1, KIU46778.1, KIU46835.1, KIU46953.1, KIU45892.1, KIU45524.1, KIU44734.1, KIU44892.1, KIU43963.1, KIU42859.1, KIU43596.1
AMP-binding enzyme, C-terminal domain, and Phosphatidylglycerol metabolic process: KIU52661.1, KIU51090.1, KIU49629.1, KIU48926.1, KIU48996.1, KIU47221.1, KIU47267.1, KIU46778.1, KIU46835.1, KIU46953.1, KIU45892.1, KIU44734.1, KIU44892.1, KIU43963.1
AMP-binding enzyme, C-terminal domain: KIU48926.1, KIU47221.1, KIU46778.1, KIU46835.1, KIU44734.1
Pseudouridine synthase, RluC/RluD, and 50S ribosomal protein L30e-like: KIU51842.1, obgE, KIU50626.1, engB, rlmB
Mixed, incl. Phosphatidylglycerol metabolic process, and Cytochrome P450, E-class, group I: KIU52661.1, KIU49629.1, KIU47267.1, KIU44892.1, KIU43963.1
Cytochrome P450, conserved site, and AMP-binding enzyme C-terminal domain: KIU50352.1, KIU50069.1, KIU49469.1, KIU49470.1, KIU47670.1, KIU43596.1
Acetyl-CoA dehydrogenase C-terminal like, and Fatty acid ligase activity: KIU50572.1, KIU48886.1, KIU48887.1, KIU48324.1, acd_3, KIU46424.1
Mixed, incl. Alpha/beta hydrolase fold, and Peptidase S26: KIU51644.1, KIU48944.1, rimO, KIU47940.1, KIU47941.1, sipS, KIU44590.1, KIU44031.1, KIU42861.1, lepB
Alpha/beta hydrolase fold, and Regulation of peptidase activity: KIU51644.1, KIU48944.1, KIU44590.1, KIU44031.1, KIU42861.1
Mixed, incl. Intracellular septation protein A , and Tetracyclin repressor-like, C-terminal domain (WHG): KIU52226.1, KIU51672.1, KIU51641.1, KIU51642.1, KIU44042.1
Mixed, incl. Epoxide hydrolase-like, and Hydrolase activity, acting on acid halide bonds: KIU54649.1, KIU51427.1, KIU49196.1, KIU49318.1, KIU49241.1, KIU49245.1, KIU48967.1, KIU48331.1, KIU48333.1, KIU48013.1, KIU47788.1, KIU47196.1, KIU47339.1, KIU46939.1, KIU46836.1, KIU46837.1, KIU46955.1, KIU46292.1, KIU46315.1, KIU44701.1, KIU45032.1, KIU42975.1, KIU43173.1, KIU43255.1, cinA
Epoxide hydrolase-like, and Alpha/beta hydrolase family: KIU51427.1, KIU49318.1, KIU49241.1, KIU48967.1, KIU48331.1, KIU48333.1, KIU47788.1, KIU47339.1, KIU46955.1, KIU46292.1, KIU45032.1, KIU42975.1, KIU43173.1, KIU43255.1
Alpha/beta hydrolase family, and Steroid degradation: KIU48967.1, KIU47339.1, KIU45032.1, KIU42975.1, KIU43173.1, KIU43255.1
Mixed, incl. MnmG, N-terminal domain, and RNA (guanine-N7)-methylation: KIU50134.1, parA_1, rsmG, mnmG, mnmE
Mixed, incl. Hydrolase activity, acting on acid halide bonds, and 5-nucleotidase activity: KIU54649.1, KIU49196.1, KIU49245.1, KIU48013.1, KIU47196.1, KIU46939.1, KIU46836.1, KIU46837.1, KIU46315.1, KIU44701.1, cinA
L-2-Haloacid dehalogenase, and Hydrolase activity, acting on acid halide bonds: KIU49196.1, KIU49245.1, KIU48013.1, KIU47196.1, KIU46939.1
Mixed, incl. Domain of unknown function DUF218, and Acetamidase/Formamidase: KIU43036.1, KIU43564.1, KIU43037.1, KIU43038.1, KIU43039.1
Mixed, incl. 2 iron, 2 sulfur cluster binding, and 2-amino-3-carboxymuconate-6-semialdehyde decarboxylase: KIU52927.1, KIU52859.1, KIU52457.1, KIU51608.1, KIU51216.1, KIU51218.1, KIU51299.1, KIU51219.1, KIU49750.1, KIU49866.1, KIU49614.1, KIU48710.1, KIU48711.1, KIU48277.1, KIU48423.1, KIU48278.1, KIU48279.1, KIU48280.1, KIU48424.1, KIU48281.1, KIU47619.1, KIU47123.1, KIU47362.1, KIU46938.1, KIU46849.1, KIU46850.1, KIU46458.1, KIU45453.1, KIU45454.1, KIU45455.1, KIU45456.1, KIU45457.1, KIU45458.1, KIU45459.1, KIU45460.1, KIU44557.1, KIU44737.1, KIU44738.1, KIU44744.1, KIU44745.1, KIU44746.1, KIU43899.1, KIU44335.1, KIU44336.1, KIU44204.1
Mixed, incl. Rieske [2Fe-2S] iron-sulphur domain, and Oxidoreductase NAD-binding domain: KIU52927.1, KIU52859.1, KIU52457.1, KIU51608.1, KIU51216.1, KIU51218.1, KIU51299.1, KIU51219.1, KIU49750.1, KIU49866.1, KIU49614.1, KIU48710.1, KIU48711.1, KIU48277.1, KIU48423.1, KIU48278.1, KIU48279.1, KIU48280.1, KIU48424.1, KIU48281.1, KIU47619.1, KIU47123.1, KIU47362.1, KIU46938.1, KIU46849.1, KIU46850.1, KIU46458.1, KIU44557.1, KIU44737.1, KIU44738.1, KIU44744.1, KIU44745.1, KIU44746.1, KIU43899.1, KIU44335.1, KIU44336.1, KIU44204.1
Mixed, incl. Rieske [2Fe-2S] domain, and Oxidoreductase NAD-binding domain: KIU52927.1, KIU52457.1, KIU51608.1, KIU51216.1, KIU49614.1, KIU48710.1, KIU48711.1, KIU48277.1, KIU48423.1, KIU48278.1, KIU48279.1, KIU48280.1, KIU48424.1, KIU48281.1, KIU47123.1, KIU47362.1, KIU46938.1, KIU46458.1, KIU44557.1, KIU44737.1, KIU44738.1, KIU44744.1, KIU44745.1, KIU44746.1, KIU43899.1, KIU44335.1, KIU44336.1, KIU44204.1
Mixed, incl. Ring hydroxylating alpha subunit (catalytic domain), and Oxidoreductase FAD/NAD(P)-binding: KIU52927.1, KIU52457.1, KIU51608.1, KIU51216.1, KIU49614.1, KIU48277.1, KIU48423.1, KIU48278.1, KIU48279.1, KIU48280.1, KIU48424.1, KIU48281.1, KIU47362.1, KIU46458.1, KIU44557.1, KIU44737.1, KIU44738.1, KIU43899.1, KIU44335.1, KIU44336.1, KIU44204.1
Mixed, incl. Oxidoreductase FAD/NAD(P)-binding, and Aromatic-ring-hydroxylating dioxygenase, alpha subunit: KIU52927.1, KIU52457.1, KIU51608.1, KIU51216.1, KIU49614.1, KIU47362.1, KIU46458.1, KIU44557.1, KIU44737.1, KIU44738.1, KIU43899.1, KIU44335.1, KIU44336.1, KIU44204.1
Oxidoreductase FAD/NAD(P)-binding, and Fumarate reductase/succinate dehydrogenase, transmembrane subunit: KIU51608.1, KIU51216.1, KIU49614.1, KIU47362.1, KIU44557.1, KIU43899.1
